# RNA processing > RNA surveillance > exosome complex > EXO9 core complex > component RRP46

Organism: Miscanthus sinensis
Source: MapMan bin assignment (PLAZA 5.0)

Genes assigned to this bin (2):
- Misin01G001600
- Misin16G028700

Identifier: 16.4.1.1.6
Parent bin: RNA processing > RNA surveillance > exosome complex > EXO9 core complex
